L-leucine degradation I

Organism: Salvia miltiorrhiza Bunge
Source: RedsageCyc enzyme list, placed on PMN pathways by enzyme name (computationally predicted pathway/genome database)

Identifier: LEU-DEG2-PWY
Pathway class: L-leucine Degradation
Evidence in the reference record: computational

Summary (from the reference record of this pathway):
In plants the branched-chain amino acids, leucine, isoleucine and valine, can be broken down. The end products of the catabolic pathways, acetyl-CoA, propionyl-CoA and acetoacetate, enter the TCA cycle to generate energy. The branched-chain amino acids promote their own degradations, but only during seed germination, senescence, or under sugar starvation. It suggests the degradation pathways provide alternative carbon sources for the plant during severe conditions. In addition, the branched-chain amino acids and their derived alpha-keto acids are cytotoxic. Thus the degradation pathways may be an important detoxification mechanism to prevent their build-up. Degradation of the three branched-chain amino acids shares the same enzymes for the initial steps. All the Arabidopsis enzymes for leucine degradation have been detected in mitochondria [PMID 14764908], suggesting a mitochondrial location of the pathway. A few later step enzymes for isoleucine and valine degradation were not detected in this organelle. Rather, they were found in peroxisomes. It is possible that the degradation of isoleucine and valine spans mitochondria and peroxisomes in Arabidopsis [PMID 14764908]. In some other plants including mung bean and sunflower, isolated peroxisomes can convert labeled branched-chain amino acids to propionyl- and acetyl-CoAs. It indicates peroxisomes could be the sole location of branched-chain amino acid degradation pathways in certain species [PMID 16666252, 16667190].

Steps:
1. L-leucine + 2-oxoglutarate <=> L-glutamate + 4-methyl-2-oxopentanoate (EC 2.6.1.6, 2.6.1.42; BRANCHED-CHAINAMINOTRANSFERLEU-RXN)
   enzyme: leucine transaminase, encoded by SMIL_00028997, SMIL_00029334, SMIL_00026065, SMIL_00001969, SMIL_00001863
2. 4-methyl-2-oxopentanoate + coenzyme A + NAD+ => isovaleryl-CoA + CO2 + NADH (EC 1.2.1.25; 2KETO-4METHYL-PENTANOATE-DEHYDROG-RXN)
   no enzyme is linked to this step in the database
3. isovaleryl-CoA + an oxidized electron-transfer flavoprotein + H+ => 3-methylcrotonyl-CoA + a reduced electron-transfer flavoprotein (EC 1.3.8.4; RXN0-2301)
   enzyme: isovaleryl-CoA dehydrogenase, encoded by SMIL_00015389
4. 3-methylcrotonyl-CoA + hydrogen carbonate + ATP => 3-methylglutaconyl-CoA + ADP + phosphate + H+ (EC 6.4.1.4; METHYLCROTONYL-COA-CARBOXYLASE-RXN)
   enzyme: 3-methylcrotonyl-CoA carboxylase, encoded by SMIL_00020179, SMIL_00009036, SMIL_00009037
5. H2O + 3-methylglutaconyl-CoA => (S)-3-hydroxy-3-methylglutaryl-CoA (EC 4.2.1.18; METHYLGLUTACONYL-COA-HYDRATASE-RXN)
   enzyme: methylglutaconyl-CoA hydratase, encoded by SMIL_00006287
6. (S)-3-hydroxy-3-methylglutaryl-CoA => acetoacetate + acetyl-CoA (EC 4.1.3.4; HYDROXYMETHYLGLUTARYL-COA-LYASE-RXN)
   enzyme: hydroxymethylglutaryl-CoA lyase, encoded by SMIL_00005596, SMIL_00022338

Genes (12): SMIL_00028997, SMIL_00029334, SMIL_00026065, SMIL_00001969, SMIL_00001863, SMIL_00015389, SMIL_00020179, SMIL_00009036, SMIL_00009037, SMIL_00006287, SMIL_00005596, SMIL_00022338
